Organism: Vibrio maritimus. Proteins placed by automatic annotation (unreviewed entries).

Member: cellulose synthase (UDP-forming) (EC 2.4.1.12). Genes: JCM19235_854 (A0A090RYA1)
  [(1->4)-beta-D-glucosyl](n) + UDP-alpha-D-glucose = [(1->4)-beta-D-glucosyl](n+1) + UDP + H(+) [RHEA:19929]
Other members. Genes: JCM19235_856 (A0A090RVR7), JCM19235_855 (A0A090RZ54), JCM19240_6097 (A0A090SY06), JCM19240_6098 (A0A090SYB1), JCM19240_6105 (A0A090T0F2)

Pathway: bacterial cellulose biosynthesis (glycan metabolism) in Vibrio maritimus.
